Ribosome 50S subunit in Halobacteroides halobius DSM 5150

Genome GCF_000328625.1 (Clostridia); 31 of 33 orthologous groups present.

- RplA, Ribosomal protein L1 (COG0081): HALHA_RS00915 (WP_015325919.1, 231 aa)
- RplB, Ribosomal protein L2 (COG0090): HALHA_RS00980 (WP_015325931.1, 279 aa)
- RplC, Ribosomal protein L3 (COG0087): HALHA_RS00965 (WP_015325928.1, 207 aa)
- RplD, Ribosomal protein L4 (COG0088): HALHA_RS00970 (WP_015325929.1, 209 aa)
- RplE, Ribosomal protein L5 (COG0094): HALHA_RS01025 (WP_015325940.1, 179 aa)
- RplF, Ribosomal protein L6P/L9E (COG0097): HALHA_RS01040 (WP_015325943.1, 175 aa)
- RplI, Ribosomal protein L9 (COG0359): HALHA_RS12750 (WP_015328188.1, 148 aa)
- RplJ, Ribosomal protein L10 (COG0244): HALHA_RS00920 (WP_015325920.1, 172 aa)
- RplK, Ribosomal protein L11 (COG0080): HALHA_RS00910 (WP_015325918.1, 141 aa)
- RplL, Ribosomal protein L7/L12 (COG0222): HALHA_RS00925 (WP_015325921.1, 123 aa)
- RplM, Ribosomal protein L13 (COG0102): HALHA_RS01130 (WP_015325960.1, 143 aa)
- RplN, Ribosomal protein L14 (COG0093): HALHA_RS01015 (WP_015325938.1, 122 aa)
- RplO, Ribosomal protein L15 (COG0200): HALHA_RS01055 (WP_015325946.1, 149 aa)
- RplP, Ribosomal protein L16/L10AE (COG0197): HALHA_RS01000 (WP_015325935.1, 144 aa)
- RplQ, Ribosomal protein L17 (COG0203): HALHA_RS01105 (WP_015325955.1, 113 aa)
- RplR, Ribosomal protein L18 (COG0256): HALHA_RS01045 (WP_015325944.1, 121 aa)
- RplS, Ribosomal protein L19 (COG0335): HALHA_RS03100 (WP_015326330.1, 117 aa)
- RplT, Ribosomal protein L20 (COG0292): HALHA_RS10235 (WP_015327693.1, 117 aa)
- RplU, Ribosomal protein L21 (COG0261): HALHA_RS09695 (WP_015327599.1, 103 aa)
- RplV, Ribosomal protein L22 (COG0091): HALHA_RS00990 (WP_015325933.1, 112 aa)
- RplW, Ribosomal protein L23 (COG0089): HALHA_RS00975 (WP_015325930.1, 96 aa)
- RplX, Ribosomal protein L24 (COG0198): HALHA_RS01020 (WP_015325939.1, 108 aa)
- RplY, Ribosomal protein L25 (general stress protein Ctc) (COG1825): HALHA_RS00515 (WP_015325848.1, 218 aa)
- RpmA, Ribosomal protein L27 (COG0211): HALHA_RS09685 (WP_015327597.1, 100 aa)
- RpmB, Ribosomal protein L28 (COG0227): HALHA_RS05905 (WP_015326872.1, 76 aa)
- RpmC, Ribosomal protein L29 (COG0255): HALHA_RS01005 (WP_015325936.1, 67 aa)
- RpmE, Ribosomal protein L31 (COG0254): HALHA_RS12150 (WP_015328068.1, 67 aa)
- RpmF, Ribosomal protein L32 (COG0333): HALHA_RS06990 (WP_015327091.1, 55 aa)
- RpmG, Ribosomal protein L33 (COG0267): HALHA_RS00890 (WP_015325915.1, 49 aa)
- RpmI, Ribosomal protein L35 (COG0291): HALHA_RS10240 (WP_015327694.1, 65 aa)
- RpmJ, Ribosomal protein L36 (COG0257): HALHA_RS01080 (WP_013277182.1, 37 aa)
Not found in this genome: RpmD (COG1841), RpmH (COG0230)
